Phospholipid metabolism in Aliirhizobium smilacinae

Class: Lipid metabolism. Proteins placed by automatic annotation (unreviewed entries).

Member: acyl phosphate:glycerol-3-phosphate acyltransferase (EC 2.3.1.275). Genes: plsY (FHP24_02470, A0A5C4XNT8)
  an acyl phosphate + sn-glycerol 3-phosphate = a 1-acyl-sn-glycero-3-phosphate + phosphate [RHEA:34075]
Member: phosphate acyltransferase (EC 2.3.1.274). Genes: plsX (FHP24_03925, A0A5C4XQ34)
  a fatty acyl-[ACP] + phosphate = an acyl phosphate + holo-[ACP] [RHEA:42292]
